Galactose metabolism in Bifidobacterium samirii

Class: Carbohydrate metabolism. Proteins placed by automatic annotation (unreviewed entries).

Member: UDP-glucose--hexose-1-phosphate uridylyltransferase (EC 2.7.7.12). Genes: galT (D2E24_0718, A0A430FVA9)
  alpha-D-galactose 1-phosphate + UDP-alpha-D-glucose = alpha-D-glucose 1-phosphate + UDP-alpha-D-galactose [RHEA:13989]
Member: UDP-glucose 4-epimerase (EC 5.1.3.2). Genes: D2E24_0717 (A0A430FV34)
  UDP-alpha-D-glucose = UDP-alpha-D-galactose [RHEA:22168]
Other members. Genes: D2E24_0443 (A0A430FVV5)
